Organism: Utricularia gibba
Source: MapMan bin assignment (PLAZA 5.0)

Genes assigned to this bin (1):
- unitig_899.g14740

MapMan bin: Protein translocation > chloroplast > thylakoid membrane Tat translocation system > component Tha4
Identifier: 23.1.6.2
Parent bin: Protein translocation > chloroplast > thylakoid membrane Tat translocation system
